# Homologous recombination - Caldalkalibacillus thermarum
KEGG pathway cthu03440
Organism: Caldalkalibacillus thermarum (Prokaryotes > Bacteria > Bacilli > Caldalkalibacillus)
The steps and any description are KEGG's general ones. This genome's genes are matched to them by orthology.
Only part of this genome's gene assignments is listed here.
Class: Genetic Information Processing > Replication and repair

[Genes]
- pnp (HUR95_11615): polyribonucleotide nucleotidyltransferase [K00962; EC 2.7.7.8]
- ruvC (HUR95_14770): crossover junction endodeoxyribonuclease RuvC [K01159; EC 3.1.21.10]
- HUR95_00790: replicative DNA helicase [K02314; EC 5.6.2.3]
- dnaB (HUR95_02270): replicative DNA helicase [K02314; EC 5.6.2.3]
- dnaG (HUR95_14055): DNA primase [K02316; EC 2.7.7.101]
- polA (HUR95_06835): DNA polymerase I [K02335; EC 2.7.7.7]
- HUR95_06760: DNA polymerase III subunit alpha [K02337; EC 2.7.7.7]
- dnaN (HUR95_02500): DNA polymerase III subunit beta [K02338; EC 2.7.7.7]
- holA (HUR95_14300): DNA polymerase III subunit delta [K02340; EC 2.7.7.7]
- holB (HUR95_02685): DNA polymerase III subunit delta' [K02341; EC 2.7.7.7]
- HUR95_14470: 3'-5' exonuclease [K02342; EC 2.7.7.7]
- dnaX (HUR95_02635): DNA polymerase III subunit gamma/tau [K02343; EC 2.7.7.7]
- ssb (HUR95_02295): single-strand DNA-binding protein [K03111]
- ssb (HUR95_15840): single-strand DNA-binding protein [K03111]
- HUR95_08110: AAA family ATPase [K03546]
- ruvB (HUR95_14760): Holliday junction branch migration DNA helicase RuvB [K03551; EC 5.6.2.4]
- recA (HUR95_11510): recombination protein RecA [K03553]
- HUR95_14625: ATP-dependent RecD-like DNA helicase [K03581; EC 3.1.11.5]
- recO (HUR95_14090): DNA repair protein RecO (recombination protein O) [K03584]
- recF (HUR95_02510): DNA replication and repair protein RecF [K03629]
- recN (HUR95_09675): DNA repair protein RecN (Recombination protein N) [K03631]
- HUR95_09335: ATP-dependent DNA helicase [K03654; EC 5.6.2.4]
- recG (HUR95_10530): ATP-dependent DNA helicase RecG [K03655; EC 5.6.2.4]
- pcrA (HUR95_04660): DNA helicase PcrA [K03657; EC 5.6.2.4]
- HUR95_11675: PolC-type DNA polymerase III [K03763; EC 2.7.7.7]
- priA (HUR95_10460): primosomal protein N' [K04066; EC 5.6.2.4]
- recR (HUR95_02645): recombination protein RecR [K06187]
- recJ (HUR95_14700): single-stranded-DNA-specific exonuclease [K07462; EC 3.1.-.-]
- dnaI (HUR95_06890): primosomal protein DnaI [K11144]
- addA (HUR95_08100): helicase-exonuclease AddAB subunit AddA [K16898; EC 5.6.2.4, 3.1.-.-]
- addB (HUR95_08095): helicase-exonuclease AddAB subunit AddB [K16899; EC 5.6.2.4, 3.1.-.-]
